A KEGG organism pathway
Organism: Pectobacterium peruviense (Prokaryotes > Bacteria > Enterobacteria > Pectobacterium)
Genes are placed on KEGG's reference pathway by orthology. The organism may not use every step.

Reactions
* 3-Dehydrosphinganine => Sphinganine. Sphinganine + NADP+ <=> 3-Dehydrosphinganine + NADPH + H+ (R02978, EC 1.1.1.102). Catalysed by 3-dehydrosphinganine reductase: DUT67_05970.
* Digalactosylceramide => Galactosylceramide. Digalactosylceramide + H2O <=> Galactosylceramide + D-Galactose (R04019, EC 3.2.1.22). Catalysed by alpha-galactosidase: DUT67_18590.
* Lactosylceramide => Glucosylceramide. Lactosylceramide + H2O <=> Glucosylceramide + D-Galactose (R03355, EC 3.2.1.23). Catalysed by beta-galactosidase: DUT67_14510.
* alpha-D-Galactosyl-(1->4)-beta-D-galactosyl-(1->4)-beta-D-glucosyl-(1<->1)-ceramide => Lactosylceramide. alpha-D-Galactosyl-(1->4)-beta-D-galactosyl-(1->4)-beta-D-glucosyl-(1<->1)-ceramide + H2O <=> D-Galactose + Lactosylceramide (R03618, EC 3.2.1.22). Catalysed by alpha-galactosidase: DUT67_18590.

The pathway described above: Sphingolipid metabolism - Pectobacterium peruviense
KEGG pathway ppeu00600
Class: Metabolism > Lipid metabolism
